# Lipid metabolism > fatty acid synthesis > citrate shuttle > mitochondrial dicarboxylate transporter

Organism: Cyanidioschyzon merolae
Source: MapMan bin assignment (Mercator4 X4, Ensembl Plants 39)

Genes assigned to this bin (1):
- CYME_CMC159C (probable mitochrondrial 2-oxoglutarate/malate carrier protein)

Identifier: 5.1.1.1
Parent bin: Lipid metabolism > fatty acid synthesis > citrate shuttle
